AGORA2 Ruthenibacterium lactatiformans 585 1: Glycerophospholipid metabolism
Organism: Ruthenibacterium lactatiformans 585 1
146 reactions and 15 genes.

1. 14-methyl-hexa-decanoyl-ACP[acyl-carrier-protein] transferase (AIHPDCOATA), EC 2.3.1.180
   14-methyl-hexa-decanoyl-ACP + CoA <-> acyl carrier protein + fa12coa,Anteiso-C17:0 CoA Anteisoheptadecanoyl-CoA  (cytosol)

2. 2-methylbutanoyl-CoA[acyl-carrier-protein] transferase (2MBCOATA), EC 2.3.1.180
   2-methylbutanoyl-CoA(4-) + acyl carrier protein <-> 2-methylbutanoyl-ACP,2-methylbutyryl-ACP + CoA  (cytosol)

3. 15-methyl-hexa-decanoyl-ACP[acyl-carrier-protein] transferase (IHPDCOATA), EC 2.3.1.180
   15-methyl-hexa-decanoyl-ACP + CoA <-> acyl carrier protein + fa11coa, Iso-C17:0 CoA Isoheptadecanoyl-CoA  (cytosol)

4. 3-methylbutanoyl-CoA[acyl-carrier-protein] transferase (IVCOATA), EC 2.3.1.180
   acyl carrier protein + Isovaleryl-CoA <-> 3-methylbutanoyl-ACP,isovaleryl-ACP + CoA  (cytosol)

5. stearyl-ACP[acyl-carrier-protein] transferase (STCOATA), EC 2.3.1.180
   CoA + Octadecanoyl-ACP (n-C18:0ACP) <-> acyl carrier protein + Stearoyl-CoA (n-C18:0CoA)  (cytosol)

6. stearoyl-1-acylglycerol-3-phosphate O-acyltransferase (ACOAAGPAT180), EC 2.3.1.51
   1-octadecanoyl-sn-glycerol 3-phosphate + Stearoyl-CoA (n-C18:0CoA) -> CoA + 1,2-dioctadecanoyl-sn-glycerol 3-phosphate  (cytosol)
   Genes: TQ39_RS05720 or TQ39_RS16055

7. CDP-diacylglycerol synthetase (n-C18:0) (DASYN180), EC 2.7.7.41
   CTP + H+ + 1,2-dioctadecanoyl-sn-glycerol 3-phosphate -> CDP-1,2-dioctadecanoylglycerol + Diphosphate  (cytosol)
   Genes: TQ39_RS13515

8. Phosphatidylglycerol synthase (n-C18:0) (PGSA180), EC 2.7.8.5
   CDP-1,2-dioctadecanoylglycerol + Glycerol 3-phosphate -> CMP + H+ + Phosphatidylglycerophosphate (dioctadecanoyl, n-C18:0)  (cytosol)
   Genes: TQ39_RS17375 or pgsA [TQ39_RS10565]

9. phosphatidylglycerol phosphate phosphatase (n-C18:0) (PGPP180), EC 3.1.3.27
   H2O + Phosphatidylglycerophosphate (dioctadecanoyl, n-C18:0) -> Phosphatidylglycerol (dioctadecanoyl, n-C18:0) + phosphate  (cytosol)

10. stearoyl-cardiolipin synthase (CLPNS180), EC 2.7.8.-
   2 Phosphatidylglycerol (dioctadecanoyl, n-C18:0) <-> cardiolipin (tetraoctadecanoyl, n-C18:0) + Glycerol  (cytosol)
   Genes: cls [TQ39_RS09630] or cls [TQ39_RS05430] or TQ39_RS00235

11. myristoyl-cardiolipin synthase (CLPNS140), EC 2.7.8.-
   2 Phosphatidylglycerol (ditetradecanoyl, n-C14:0) <-> cardiolipin (tetratetradecanoyl, n-C14:0) + Glycerol  (cytosol)
   Genes: cls [TQ39_RS05430] or TQ39_RS00235 or cls [TQ39_RS09630]

12. palmitoyl-cardiolipin synthase (CLPNS160), EC 2.7.8.-
   2 Phosphatidylglycerol (dihexadecanoyl, n-C16:0) <-> cardiolipin (tetrahexadecanoyl, n-C16:0) + Glycerol  (cytosol)
   Genes: cls [TQ39_RS09630] or TQ39_RS00235 or cls [TQ39_RS05430]

13. anteisopentadecanoyl-cardiolipin synthase (CLPNSAI15), EC 2.7.8.-
   2 Phosphatidylglycerol (12-methyl-tetradecanoyl, anteiso-C15) <-> cardiolipin (12-methyl-tetradecanoyl, anteiso-C15) + Glycerol  (cytosol)
   Genes: cls [TQ39_RS09630] or cls [TQ39_RS05430] or TQ39_RS00235

14. anteisoheptadecanoyl-cardiolipin synthase (CLPNSAI17), EC 2.7.8.-
   2 Phosphatidylglycerol (14-methyl-hexadecanoyl, anteiso-C17) <-> cardiolipin (14-methyl-hexadecanoyl, anteiso-C17) + Glycerol  (cytosol)
   Genes: cls [TQ39_RS09630] or TQ39_RS00235 or cls [TQ39_RS05430]

15. isotetradecanoyl-cardiolipin synthase (CLPNSI14), EC 2.7.8.-
   2 Phosphatidylglycerol (12-methyltridecanoyl, iso-C14) <-> cardiolipin (12-methyl-tridecanoyl, iso-C14) + Glycerol  (cytosol)
   Genes: cls [TQ39_RS09630] or TQ39_RS00235 or cls [TQ39_RS05430]

16. isopentadecanoyl-cardiolipin synthase (CLPNSI15), EC 2.7.8.-
   2 Phosphatidylglycerol (13-methyltetradecanoyl, iso-C15) <-> cardiolipin (13-methyl-tetradecanoyl, iso-C15) + Glycerol  (cytosol)
   Genes: TQ39_RS00235 or cls [TQ39_RS05430] or cls [TQ39_RS09630]

17. isohexadecanoyl-cardiolipin synthase (CLPNSI16), EC 2.7.8.-
   2 Phosphatidylglycerol (14-methylpentadecanoyl, iso-C16) <-> cardiolipin (14-methyl-pentadecanoyl, iso-C16) + Glycerol  (cytosol)
   Genes: TQ39_RS00235 or cls [TQ39_RS05430] or cls [TQ39_RS09630]

18. isoheptadecanoyl-cardiolipin synthase (CLPNSI17), EC 2.7.8.-
   2 Phosphatidylglycerol (15-methyl-hexadecanoyl, iso-C17) <-> cardiolipin (15-methyl-hexadecanoyl, iso-C17) + Glycerol  (cytosol)
   Genes: TQ39_RS00235 or cls [TQ39_RS05430] or cls [TQ39_RS09630]

19. Glycerol Kinase (GLYK), EC 2.7.1.30
   ATP + Glycerol -> ADP + Glycerol 3-phosphate + H+  (cytosol)
   Genes: glpK [TQ39_RS06605]

20. glycerol-3-phosphate acyltransferase (C12:0) (G3PAT120), EC 2.3.1.15
   Dodecanoyl-ACP (n-C12:0ACP) + Glycerol 3-phosphate -> 1-acyl-sn-glycerol 3-phosphate(2-) + acyl carrier protein  (cytosol)
   Genes: plsX [TQ39_RS09975] and plsY [TQ39_RS11405]

21. 1-tetradecanoyl-sn-glycerol 3-phosphate O-acyltransferase (n-C12:0) (AGPAT120), EC 2.3.1.51
   1-acyl-sn-glycerol 3-phosphate(2-) + Dodecanoyl-ACP (n-C12:0ACP) -> acyl carrier protein + 1,2-didodecanoyl-sn-glycerol 3-phosphate  (cytosol)
   Genes: TQ39_RS16055 or TQ39_RS05720

22. CDP-diacylglycerol synthetase (n-C12:0) (DASYN120), EC 2.7.7.41
   CTP + H+ + 1,2-didodecanoyl-sn-glycerol 3-phosphate -> CDP-1,2-didodecanoylglycerol + Diphosphate  (cytosol)
   Genes: TQ39_RS13515

23. Phosphatidylglycerol synthase (n-C12:0) (PGSA120), EC 2.7.8.5
   CDP-1,2-didodecanoylglycerol + Glycerol 3-phosphate -> CMP + H+ + Phosphatidylglycerophosphate (didodecanoyl, n-C12:0)  (cytosol)
   Genes: pgsA [TQ39_RS10565] or TQ39_RS17375

24. Lysophospholipase L1 (2-acylglycerophosphotidate, n-C12:0) (LPLIPAL1A120), EC 3.1.1.5
   1-acyl-sn-glycerol 3-phosphate(2-) + H2O -> laurate + Glycerol 3-phosphate + H+  (cytosol)
   Genes: TQ39_RS00775 or TQ39_RS17385

25. glycerol-3-phosphate acyltransferase (C14:0) (G3PAT140), EC 2.3.1.15
   Glycerol 3-phosphate + Myristoyl-ACP (n-C14:0ACP) -> 1-tetradecanoyl-sn-glycerol 3-phosphate + acyl carrier protein  (cytosol)
   Genes: plsY [TQ39_RS11405] and plsX [TQ39_RS09975]

26. myristoyl-1-acylglycerol-3-phosphate O-acyltransferase (ACOAAGPAT140), EC 2.3.1.51
   1-tetradecanoyl-sn-glycerol 3-phosphate + Tetradecanoyl-CoA (n-C14:0CoA) -> CoA + 1,2-ditetradecanoyl-sn-glycerol 3-phosphate  (cytosol)
   Genes: TQ39_RS16055 or TQ39_RS05720

27. CDP-diacylglycerol synthetase (n-C14:0) (DASYN140), EC 2.7.7.41
   CTP + H+ + 1,2-ditetradecanoyl-sn-glycerol 3-phosphate -> CDP-1,2-ditetradecanoylglycerol + Diphosphate  (cytosol)
   Genes: TQ39_RS13515

28. Phosphatidylglycerol synthase (n-C14:0) (PGSA140), EC 2.7.8.5
   CDP-1,2-ditetradecanoylglycerol + Glycerol 3-phosphate -> CMP + H+ + Phosphatidylglycerophosphate (ditetradecanoyl, n-C14:0)  (cytosol)
   Genes: pgsA [TQ39_RS10565] or TQ39_RS17375

29. 1-tetradecanoyl-sn-glycerol 3-phosphate O-acyltransferase (n-C14:0) (AGPAT140), EC 2.3.1.51
   1-tetradecanoyl-sn-glycerol 3-phosphate + Myristoyl-ACP (n-C14:0ACP) -> acyl carrier protein + 1,2-ditetradecanoyl-sn-glycerol 3-phosphate  (cytosol)
   Genes: TQ39_RS16055 or TQ39_RS05720

30. Lysophospholipase L1 (2-acylglycerophosphotidate, n-C14:0) (LPLIPAL1A140), EC 3.1.1.5
   1-tetradecanoyl-sn-glycerol 3-phosphate + H2O -> Glycerol 3-phosphate + H+ + tetradecanoate (n-C14:0)  (cytosol)
   Genes: TQ39_RS17385 or TQ39_RS00775

31. glycerol-3-phosphate acyltransferase (C14:1) (G3PAT141), EC 2.3.1.15
   Glycerol 3-phosphate + cis-tetradec-7-enoyl-[acyl-carrier protein] (n-C14:1) -> 1-tetradec-7-enoyl-sn-glycerol 3-phosphate + acyl carrier protein  (cytosol)
   Genes: plsY [TQ39_RS11405] and plsX [TQ39_RS09975]

32. 1-tetradec-7-enoyl-sn-glycerol 3-phosphate O-acyltransferase (n-C14:1) (AGPAT141), EC 2.3.1.51
   1-tetradec-7-enoyl-sn-glycerol 3-phosphate + cis-tetradec-7-enoyl-[acyl-carrier protein] (n-C14:1) -> acyl carrier protein + 1,2-ditetradec-7-enoyl-sn-glycerol 3-phosphate  (cytosol)
   Genes: TQ39_RS16055 or TQ39_RS05720

33. CDP-diacylglycerol synthetase (n-C14:1) (DASYN141), EC 2.7.7.41
   CTP + H+ + 1,2-ditetradec-7-enoyl-sn-glycerol 3-phosphate -> CDP-1,2-ditetradec-7-enoylglycerol + Diphosphate  (cytosol)
   Genes: TQ39_RS13515

34. Phosphatidylglycerol synthase (n-C14:1) (PGSA141), EC 2.7.8.5
   CDP-1,2-ditetradec-7-enoylglycerol + Glycerol 3-phosphate -> CMP + H+ + Phosphatidylglycerophosphate (ditetradec-7-enoyl, n-C14:1)  (cytosol)
   Genes: pgsA [TQ39_RS10565] or TQ39_RS17375

35. Lysophospholipase L1 (2-acylglycerophosphotidate, n-C14:1) (LPLIPAL1A141), EC 3.1.1.5
   1-tetradec-7-enoyl-sn-glycerol 3-phosphate + H2O -> Glycerol 3-phosphate + H+ + tetradecenoate (n-C14:1)  (cytosol)
   Genes: TQ39_RS00775 or TQ39_RS17385

36. glycerol-3-phosphate acyltransferase (C16:0) (G3PAT160), EC 2.3.1.15
   Glycerol 3-phosphate + Palmitoyl-ACP (n-C16:0ACP) -> 1-hexadecanoyl-sn-glycerol 3-phosphate + acyl carrier protein  (cytosol)
   Genes: plsY [TQ39_RS11405] and plsX [TQ39_RS09975]

37. palmitoyl-1-acylglycerol-3-phosphate O-acyltransferase (ACOAAGPAT160), EC 2.3.1.51
   1-hexadecanoyl-sn-glycerol 3-phosphate + Palmitoyl-CoA (n-C16:0CoA) -> CoA + 1,2-dihexadecanoyl-sn-glycerol 3-phosphate  (cytosol)
   Genes: TQ39_RS16055 or TQ39_RS05720

38. CDP-diacylglycerol synthetase (n-C16:0) (DASYN160), EC 2.7.7.41
   CTP + H+ + 1,2-dihexadecanoyl-sn-glycerol 3-phosphate -> CDP-1,2-dihexadecanoylglycerol + Diphosphate  (cytosol)
   Genes: TQ39_RS13515

39. Phosphatidylglycerol synthase (n-C16:0) (PGSA160), EC 2.7.8.5
   CDP-1,2-dihexadecanoylglycerol + Glycerol 3-phosphate -> CMP + H+ + Phosphatidylglycerophosphate (dihexadecanoyl, n-C16:0)  (cytosol)
   Genes: TQ39_RS17375 or pgsA [TQ39_RS10565]

40. 1-hexadecanoyl-sn-glycerol 3-phosphate O-acyltransferase (n-C16:0) (AGPAT160), EC 2.3.1.51
   1-hexadecanoyl-sn-glycerol 3-phosphate + Palmitoyl-ACP (n-C16:0ACP) -> acyl carrier protein + 1,2-dihexadecanoyl-sn-glycerol 3-phosphate  (cytosol)
   Genes: TQ39_RS05720 or TQ39_RS16055

41. Lysophospholipase L1 (2-acylglycerophosphotidate, n-C16:0) (LPLIPAL1A160), EC 3.1.1.5
   1-hexadecanoyl-sn-glycerol 3-phosphate + H2O -> Glycerol 3-phosphate + H+ + Hexadecanoate (n-C16:0)  (cytosol)
   Genes: TQ39_RS00775 or TQ39_RS17385

42. glycerol-3-phosphate acyltransferase (C16:1) (G3PAT161), EC 2.3.1.15
   Glycerol 3-phosphate + cis-hexadec-9-enoyl-[acyl-carrier protein] (n-C16:1) -> 1-hexadec-9-enoyl-sn-glycerol 3-phosphate + acyl carrier protein  (cytosol)
   Genes: plsX [TQ39_RS09975] and plsY [TQ39_RS11405]

43. 1-hexadec-7-enoyl-sn-glycerol 3-phosphate O-acyltransferase (n-C16:1) (AGPAT161), EC 2.3.1.51
   1-hexadec-9-enoyl-sn-glycerol 3-phosphate + cis-hexadec-9-enoyl-[acyl-carrier protein] (n-C16:1) -> acyl carrier protein + 1,2-dihexadec-9-enoyl-sn-glycerol 3-phosphate  (cytosol)
   Genes: TQ39_RS16055 or TQ39_RS05720

44. CDP-diacylglycerol synthetase (n-C16:1) (DASYN161), EC 2.7.7.41
   CTP + H+ + 1,2-dihexadec-9-enoyl-sn-glycerol 3-phosphate -> CDP-1,2-dihexadec-9-enoylglycerol + Diphosphate  (cytosol)
   Genes: TQ39_RS13515

45. Phosphatidylglycerol synthase (n-C16:1) (PGSA161), EC 2.7.8.5
   CDP-1,2-dihexadec-9-enoylglycerol + Glycerol 3-phosphate -> CMP + H+ + Phosphatidylglycerophosphate (dihexadec-9-enoyl, n-C16:1)  (cytosol)
   Genes: TQ39_RS17375 or pgsA [TQ39_RS10565]

46. Lysophospholipase L1 (2-acylglycerophosphotidate, n-C16:1) (LPLIPAL1A161), EC 3.1.1.5
   1-hexadec-9-enoyl-sn-glycerol 3-phosphate + H2O -> Glycerol 3-phosphate + H+ + Hexadecenoate (n-C16:1)  (cytosol)
   Genes: TQ39_RS00775 or TQ39_RS17385

47. glycerol-3-phosphate acyltransferase (C18:0) (G3PAT180), EC 2.3.1.15
   Glycerol 3-phosphate + Octadecanoyl-ACP (n-C18:0ACP) -> 1-octadecanoyl-sn-glycerol 3-phosphate + acyl carrier protein  (cytosol)
   Genes: plsY [TQ39_RS11405] and plsX [TQ39_RS09975]

48. 1-octadecanoyl-sn-glycerol 3-phosphate O-acyltransferase (n-C18:0) (AGPAT180), EC 2.3.1.51
   1-octadecanoyl-sn-glycerol 3-phosphate + Octadecanoyl-ACP (n-C18:0ACP) -> acyl carrier protein + 1,2-dioctadecanoyl-sn-glycerol 3-phosphate  (cytosol)
   Genes: TQ39_RS05720 or TQ39_RS16055

49. Phosphatidate phosphatase (n-C18:0) (PAPA180), EC 3.1.3.4
   H2O + 1,2-dioctadecanoyl-sn-glycerol 3-phosphate -> 1,2-Diacyl-sn-glycerol (dioctadecanoyl, n-C18:0) + phosphate  (cytosol)

50. diacylglycerol kinase (n-C18:0) (DAGK180), EC 2.7.1.107
   1,2-Diacyl-sn-glycerol (dioctadecanoyl, n-C18:0) + ATP -> ADP + H+ + 1,2-dioctadecanoyl-sn-glycerol 3-phosphate  (cytosol)
   Genes: TQ39_RS02280

51. Lysophospholipase L1 (2-acylglycerophosphotidate, n-C18:0) (LPLIPAL1A180), EC 3.1.1.5
   1-octadecanoyl-sn-glycerol 3-phosphate + H2O -> Glycerol 3-phosphate + H+ + octadecanoate (n-C18:0)  (cytosol)
   Genes: TQ39_RS00775 or TQ39_RS17385

52. glycerol-3-phosphate acyltransferase (C18:1) (G3PAT181), EC 2.3.1.15
   Glycerol 3-phosphate + cis-octadec-11-enoyl-[acyl-carrier protein] (n-C18:1) -> 1-octadec-11-enoyl-sn-glycerol 3-phosphate + acyl carrier protein  (cytosol)
   Genes: plsX [TQ39_RS09975] and plsY [TQ39_RS11405]

53. 1-octadec-7-enoyl-sn-glycerol 3-phosphate O-acyltransferase (n-C18:1) (AGPAT181), EC 2.3.1.51
   1-octadec-11-enoyl-sn-glycerol 3-phosphate + cis-octadec-11-enoyl-[acyl-carrier protein] (n-C18:1) -> acyl carrier protein + 1,2-dioctadec-11-enoyl-sn-glycerol 3-phosphate  (cytosol)
   Genes: TQ39_RS16055 or TQ39_RS05720

54. CDP-diacylglycerol synthetase (n-C18:1) (DASYN181), EC 2.7.7.41
   CTP + H+ + 1,2-dioctadec-11-enoyl-sn-glycerol 3-phosphate -> CDP-1,2-dioctadec-11-enoylglycerol + Diphosphate  (cytosol)
   Genes: TQ39_RS13515

55. Phosphatidylglycerol synthase (n-C18:1) (PGSA181), EC 2.7.8.5
   CDP-1,2-dioctadec-11-enoylglycerol + Glycerol 3-phosphate -> CMP + H+ + Phosphatidylglycerophosphate (dioctadec-11-enoyl, n-C18:1)  (cytosol)
   Genes: pgsA [TQ39_RS10565] or TQ39_RS17375

56. Lysophospholipase L1 (2-acylglycerophosphotidate, n-C18:1) (LPLIPAL1A181), EC 3.1.1.5
   1-octadec-11-enoyl-sn-glycerol 3-phosphate + H2O -> Glycerol 3-phosphate + H+ + octadecenoate (n-C18:1)  (cytosol)
   Genes: TQ39_RS00775 or TQ39_RS17385

57. anteisopentadecanoyl-glycerol-3-phosphate O-acyltransferase (G3PATAI15), EC 2.3.1.15
   fa4coa,Anteiso-C15:0 CoA Anteisopentadecanoyl-CoA + Glycerol 3-phosphate + H+ -> 1-anteisopentadecanoyl-sn-glycerol 3-phosphate (12-methyl-tetradecanoyl, anteiso-C15) + CoA  (cytosol)
   Genes: plsY [TQ39_RS11405] and plsX [TQ39_RS09975]

58. anteisopentadecanoyl-1-acylglycerol-3-phosphate O-acyltransferase (ACOAAGPATAI15), EC 2.3.1.51
   1-anteisopentadecanoyl-sn-glycerol 3-phosphate (12-methyl-tetradecanoyl, anteiso-C15) + fa4coa,Anteiso-C15:0 CoA Anteisopentadecanoyl-CoA -> CoA + H+ + 1,2-dianteisopentadecanoyl-sn-glycerol 3-phosphate (12-methyl-tetradecanoyl, anteiso-C15)  (cytosol)
   Genes: TQ39_RS05720 or TQ39_RS16055

59. anteisopentadecanoyl-phosphatidate cytidylyltransferase (DASYNAI15), EC 2.7.7.41
   CTP + H+ + 1,2-dianteisopentadecanoyl-sn-glycerol 3-phosphate (12-methyl-tetradecanoyl, anteiso-C15) -> CDP-1,2-dianteisopentadecanoylglycerol (12-methyl-tetradecanoyl, anteiso-C15) + Diphosphate  (cytosol)
   Genes: TQ39_RS13515

60. anteisopentadecanoyl-CDPdiacylglycerolsn-glycerol-3-phosphate 3-phosphatidyltransferase (PGSAAI15), EC 2.7.8.5
   CDP-1,2-dianteisopentadecanoylglycerol (12-methyl-tetradecanoyl, anteiso-C15) + Glycerol 3-phosphate -> CMP + H+ + Phosphatidylglycerophosphate (12-methyl-tetradecanoyl, anteiso-C15)  (cytosol)
   Genes: TQ39_RS17375 or pgsA [TQ39_RS10565]

61. anteisoheptadecanoyl-glycerol-3-phosphate O-acyltransferase (G3PATAI17), EC 2.3.1.15
   fa12coa,Anteiso-C17:0 CoA Anteisoheptadecanoyl-CoA + Glycerol 3-phosphate -> 1-anteisoheptadecanoyl-sn-glycerol 3-phosphate (14-methyl-hexadecanoyl, anteiso-C17) + CoA  (cytosol)
   Genes: plsX [TQ39_RS09975] and plsY [TQ39_RS11405]

62. anteisoheptadecanoyl-1-acylglycerol-3-phosphate O-acyltransferase (ACOAAGPATAI17), EC 2.3.1.51
   1-anteisoheptadecanoyl-sn-glycerol 3-phosphate (14-methyl-hexadecanoyl, anteiso-C17) + fa12coa,Anteiso-C17:0 CoA Anteisoheptadecanoyl-CoA -> CoA + 1,2-dianteisoheptadecanoyl-sn-glycerol 3-phosphate (14-methyl-hexadecanoyl, anteiso-C17)  (cytosol)
   Genes: TQ39_RS16055 or TQ39_RS05720

63. anteisoheptadecanoyl-phosphatidate cytidylyltransferase (DASYNAI17), EC 2.7.7.41
   CTP + H+ + 1,2-dianteisoheptadecanoyl-sn-glycerol 3-phosphate (14-methyl-hexadecanoyl, anteiso-C17) -> CDP-1,2-dianteisoheptadecanoylglycerol (14-methyl-hexadecanoyl, anteiso-C17) + Diphosphate  (cytosol)
   Genes: TQ39_RS13515

64. anteisoheptadecanoyl-CDPdiacylglycerolsn-glycerol-3-phosphate 3-phosphatidyltransferase (PGSAAI17), EC 2.7.8.5
   CDP-1,2-dianteisoheptadecanoylglycerol (14-methyl-hexadecanoyl, anteiso-C17) + Glycerol 3-phosphate -> CMP + H+ + Phosphatidylglycerophosphate (14-methyl-hexadecanoyl, anteiso-C17)  (cytosol)
   Genes: TQ39_RS17375 or pgsA [TQ39_RS10565]

65. anteisoheptadecanoyl-Phosphatidylglycerophosphate phosphohydrolase (PGPPAI17), EC 3.1.3.27
   H2O + Phosphatidylglycerophosphate (14-methyl-hexadecanoyl, anteiso-C17) -> Phosphatidylglycerol (14-methyl-hexadecanoyl, anteiso-C17) + phosphate  (cytosol)

66. anteisoheptadecanoyl-CDPdiacylglycerol-serine O-phosphatidyltransferase (PSSAAI17), EC 2.7.8.8
   CDP-1,2-dianteisoheptadecanoylglycerol (14-methyl-hexadecanoyl, anteiso-C17) + L-serine -> CMP + H+ + Phosphatidylserine (14-methyl-hexadecanoyl, anteiso-C17)  (cytosol)

67. anteisoheptadecanoyl-phosphatidylserine decarboxylase (PSDAI17), EC 4.1.1.65
   H+ + Phosphatidylserine (14-methyl-hexadecanoyl, anteiso-C17) -> CO2 + Phosphatidylethanolamine (14-methyl-hexadecanoyl, anteiso-C17)  (cytosol)

68. anteisoheptadecanoyl-phosphatidic acid phosphatase (PAAI17P), EC 3.1.3.4
   H2O + 1,2-dianteisoheptadecanoyl-sn-glycerol 3-phosphate (14-methyl-hexadecanoyl, anteiso-C17) -> 1,2-Dianteisoheptadecanoyl-sn-glycerol + phosphate  (cytosol)

69. anteisoheptadecanoyl-UDP-glucosyltransferase (monoglucosyl) (AIHDUDPMG)
   1,2-Dianteisoheptadecanoyl-sn-glycerol + UDPglucose <-> H+ + Monoglucosyl-1,2 dianteisoheptadecanoylglycerol + UDP  (cytosol)

70. anteisoheptadecanoyl-UDP-glucosyltransferase (diglucosyl) (AIHDUPDG)
   Monoglucosyl-1,2 dianteisoheptadecanoylglycerol + UDPglucose <-> Diglucosyl-1,2 dianteisoheptadecanoylglycerol + H+ + UDP  (cytosol)

71. anteisoheptadecanoyl-Diacylglycerol kinase (IAHDGK), EC 2.7.1.107
   1,2-Dianteisoheptadecanoyl-sn-glycerol + ATP -> ADP + H+ + 1,2-dianteisoheptadecanoyl-sn-glycerol 3-phosphate (14-methyl-hexadecanoyl, anteiso-C17)  (cytosol)
   Genes: TQ39_RS02280

72. isotetradecanoyl-glycerol-3-phosphate O-acyltransferase (G3PATI14), EC 2.3.1.15
   Glycerol 3-phosphate + H+ + fa1coa,Iso-C14:0 CoA Isotetradecanoyl-CoA -> 1-isotetradecanoyl-sn-glycerol 3-phosphate (12-methyl-tridecanoyl, iso-C14) + CoA  (cytosol)
   Genes: plsX [TQ39_RS09975] and plsY [TQ39_RS11405]

73. isotetradecanoyl-1-acylglycerol-3-phosphate O-acyltransferase (ACOAAGPATI14), EC 2.3.1.51
   1-isotetradecanoyl-sn-glycerol 3-phosphate (12-methyl-tridecanoyl, iso-C14) + fa1coa,Iso-C14:0 CoA Isotetradecanoyl-CoA -> CoA + H+ + 1,2-diisotetradecanoyl-sn-glycerol 3-phosphate (12-methyl-tridecanoyl, iso-C14)  (cytosol)
   Genes: TQ39_RS16055 or TQ39_RS05720

74. isotetradecanoyl-phosphatidate cytidylyltransferase (DASYNI14), EC 2.7.7.41
   CTP + H+ + 1,2-diisotetradecanoyl-sn-glycerol 3-phosphate (12-methyl-tridecanoyl, iso-C14) -> CDP-1,2-diisotetradecanoylglycerol (12-methyl-tridecanoyl, iso-C14) + Diphosphate  (cytosol)
   Genes: TQ39_RS13515

75. isotetradecanoyl-CDPdiacylglycerolsn-glycerol-3-phosphate 3-phosphatidyltransferase (PGSAI14), EC 2.7.8.5
   CDP-1,2-diisotetradecanoylglycerol (12-methyl-tridecanoyl, iso-C14) + Glycerol 3-phosphate -> CMP + H+ + Phosphatidylglycerophosphate (12-methyltridecanoyl, iso-C14)  (cytosol)
   Genes: pgsA [TQ39_RS10565] or TQ39_RS17375

76. isopentadecanoyl-glycerol-3-phosphate O-acyltransferase (G3PATI15), EC 2.3.1.15
   Glycerol 3-phosphate + H+ + fa3coa,Iso-C15:0 CoA Isopentadecanoyl-CoA -> 1-isopentadecanoyl-sn-glycerol 3-phosphate (13-methyl-tetradecanoyl, iso-C15) + CoA  (cytosol)
   Genes: plsY [TQ39_RS11405] and plsX [TQ39_RS09975]

77. isopentadecanoyl-1-acylglycerol-3-phosphate O-acyltransferase (ACOAAGPATI15), EC 2.3.1.51
   1-isopentadecanoyl-sn-glycerol 3-phosphate (13-methyl-tetradecanoyl, iso-C15) + fa3coa,Iso-C15:0 CoA Isopentadecanoyl-CoA -> CoA + H+ + 1,2-diisopentadecanoyl-sn-glycerol 3-phosphate (13-methyl-tetradecanoyl, iso-C15)  (cytosol)
   Genes: TQ39_RS05720 or TQ39_RS16055

78. isopentadecanoyl-phosphatidate cytidylyltransferase (DASYNI15), EC 2.7.7.41
   CTP + H+ + 1,2-diisopentadecanoyl-sn-glycerol 3-phosphate (13-methyl-tetradecanoyl, iso-C15) -> CDP-1,2-diisopentadecanoylglycerol (13-methyl-tetradecanoyl, iso-C15) + Diphosphate  (cytosol)
   Genes: TQ39_RS13515

79. isopentadecanoyl-CDPdiacylglycerolsn-glycerol-3-phosphate 3-phosphatidyltransferase (PGSAI15), EC 2.7.8.5
   CDP-1,2-diisopentadecanoylglycerol (13-methyl-tetradecanoyl, iso-C15) + Glycerol 3-phosphate -> CMP + H+ + Phosphatidylglycerophosphate (13-methyltetradecanoyl, iso-C15)  (cytosol)
   Genes: pgsA [TQ39_RS10565] or TQ39_RS17375

80. isohexadecanoyl-glycerol-3-phosphate O-acyltransferase (G3PATI16), EC 2.3.1.15
   Glycerol 3-phosphate + H+ + fa6coa,Iso-C16:0 CoA Isohexadecanoyl-CoA -> 1-isohexadecanoyl-sn-glycerol 3-phosphate (14-methyl-pentadecanoyl, iso-C16) + CoA  (cytosol)
   Genes: plsX [TQ39_RS09975] and plsY [TQ39_RS11405]

81. isohexadecanoyl-1-acylglycerol-3-phosphate O-acyltransferase (ACOAAGPATI16), EC 2.3.1.51
   1-isohexadecanoyl-sn-glycerol 3-phosphate (14-methyl-pentadecanoyl, iso-C16) + fa6coa,Iso-C16:0 CoA Isohexadecanoyl-CoA -> CoA + H+ + 1,2-diisohexadecanoyl-sn-glycerol 3-phosphate (14-methyl-pentadecanoyl, iso-C16)  (cytosol)
   Genes: TQ39_RS05720 or TQ39_RS16055

82. isohexadecanoyl-phosphatidate cytidylyltransferase (DASYNI16), EC 2.7.7.41
   CTP + H+ + 1,2-diisohexadecanoyl-sn-glycerol 3-phosphate (14-methyl-pentadecanoyl, iso-C16) -> CDP-1,2-diisohexadecanoylglycerol (14-methyl-pentadecanoyl, iso-C16) + Diphosphate  (cytosol)
   Genes: TQ39_RS13515

83. isohexadecanoyl-CDPdiacylglycerolsn-glycerol-3-phosphate 3-phosphatidyltransferase (PGSAI16), EC 2.7.8.5
   CDP-1,2-diisohexadecanoylglycerol (14-methyl-pentadecanoyl, iso-C16) + Glycerol 3-phosphate -> CMP + H+ + Phosphatidylglycerophosphate (14-methylpentadecanoyl, iso-C16)  (cytosol)
   Genes: pgsA [TQ39_RS10565] or TQ39_RS17375

84. isoheptadecanoyl-glycerol-3-phosphate O-acyltransferase (G3PATI17), EC 2.3.1.15
   Glycerol 3-phosphate + fa11coa, Iso-C17:0 CoA Isoheptadecanoyl-CoA -> 1-isoheptadecanoyl-sn-glycerol 3-phosphate (15-methyl-hexadecanoyl, iso-C17) + CoA  (cytosol)
   Genes: plsX [TQ39_RS09975] and plsY [TQ39_RS11405]

85. isoheptadecanoyl-1-acylglycerol-3-phosphate O-acyltransferase (ACOAAGPATI17), EC 2.3.1.51
   1-isoheptadecanoyl-sn-glycerol 3-phosphate (15-methyl-hexadecanoyl, iso-C17) + fa11coa, Iso-C17:0 CoA Isoheptadecanoyl-CoA -> CoA + 1,2-diisoheptadecanoyl-sn-glycerol 3-phosphate (15-methyl-hexadecanoyl, iso-C17)  (cytosol)
   Genes: TQ39_RS16055 or TQ39_RS05720

86. isoheptadecanoyl-phosphatidate cytidylyltransferase (DASYNI17), EC 2.7.7.41
   CTP + H+ + 1,2-diisoheptadecanoyl-sn-glycerol 3-phosphate (15-methyl-hexadecanoyl, iso-C17) -> CDP-1,2-diisoheptadecanoylglycerol (15-methyl-hexadecanoyl, iso-C17) + Diphosphate  (cytosol)
   Genes: TQ39_RS13515

87. isoheptadecanoyl-CDPdiacylglycerolsn-glycerol-3-phosphate 3-phosphatidyltransferase (PGSAI17), EC 2.7.8.5
   CDP-1,2-diisoheptadecanoylglycerol (15-methyl-hexadecanoyl, iso-C17) + Glycerol 3-phosphate -> CMP + H+ + Phosphatidylglycerophosphate (15-methyl-hexadecanoyl, iso-C17)  (cytosol)
   Genes: TQ39_RS17375 or pgsA [TQ39_RS10565]

88. isoheptadecanoyl-Phosphatidylglycerophosphate phosphohydrolase (PGPPI17), EC 3.1.3.27
   H2O + Phosphatidylglycerophosphate (15-methyl-hexadecanoyl, iso-C17) -> Phosphatidylglycerol (15-methyl-hexadecanoyl, iso-C17) + phosphate  (cytosol)

89. isoheptadecanoyl-CDPdiacylglycerol-serine O-phosphatidyltransferase (PSSAI17), EC 2.7.8.8
   CDP-1,2-diisoheptadecanoylglycerol (15-methyl-hexadecanoyl, iso-C17) + L-serine -> CMP + H+ + Phosphatidylserine (15-methyl-hexadecanoyl, iso-C17)  (cytosol)

90. isoheptadecanoyl-phosphatidylserine decarboxylase (PSDI17), EC 4.1.1.65
   H+ + Phosphatidylserine (15-methyl-hexadecanoyl, iso-C17) -> CO2 + Phosphatidylethanolamine (15-methyl-hexadecanoyl, iso-C17)  (cytosol)

91. isoheptadecanoyl-phosphatidic acid phosphatase (PAI17P), EC 3.1.3.4
   H2O + 1,2-diisoheptadecanoyl-sn-glycerol 3-phosphate (15-methyl-hexadecanoyl, iso-C17) -> 1,2-Diisoheptadecanoyl-sn-glycerol + phosphate  (cytosol)

92. isoheptadecanoyl-Diacylglycerol kinase (IHDGK), EC 2.7.1.107
   1,2-Diisoheptadecanoyl-sn-glycerol + ATP -> ADP + H+ + 1,2-diisoheptadecanoyl-sn-glycerol 3-phosphate (15-methyl-hexadecanoyl, iso-C17)  (cytosol)
   Genes: TQ39_RS02280

93. glycerol-3-phosphate cytidylyltransferase (G3PCT), EC 2.7.7.39
   CTP + Glycerol 3-phosphate + H+ -> CDPglycerol + Diphosphate  (cytosol)

94. Glycerol-3-Phosphate Dehydrogenase (NAD) (G3PD1), EC 1.1.1.94
   Glycerol 3-phosphate + NAD+ <-> Dihydroxyacetone phosphate + H+ + NADH  (cytosol)
   Genes: TQ39_RS00790

95. glycerol-3-phosphate dehydrogenase (NADP) (G3PD2), EC 1.1.1.94
   Glycerol 3-phosphate + NADP+ -> Dihydroxyacetone phosphate + H+ + NADPH  (cytosol)
   Genes: TQ39_RS00790

96. Phosphatidylserine syntase (n-C18:0) (PSSA180), EC 2.7.8.8
   CDP-1,2-dioctadecanoylglycerol + L-serine -> CMP + H+ + phosphatidylserine (dioctadecanoyl, n-C18:0)  (cytosol)

97. Phosphatidylserine decarboxylase (n-C18:0) (PSD180), EC 4.1.1.65
   H+ + phosphatidylserine (dioctadecanoyl, n-C18:0) -> CO2 + phosphatidylethanolamine (dioctadecanoyl, n-C18:0)  (cytosol)

98. diacylglycerol kinase (n-C12:0) (DAGK120), EC 2.7.1.107
   1,2-Diacyl-sn-glycerol (didodecanoyl, n-C12:0) + ATP -> ADP + H+ + 1,2-didodecanoyl-sn-glycerol 3-phosphate  (cytosol)
   Genes: TQ39_RS02280

99. diacylglycerol kinase (n-C14:0) (DAGK140), EC 2.7.1.107
   1,2-Diacyl-sn-glycerol (ditetradecanoyl, n-C14:0) + ATP -> ADP + H+ + 1,2-ditetradecanoyl-sn-glycerol 3-phosphate  (cytosol)
   Genes: TQ39_RS02280

100. diacylglycerol kinase (n-C14:1) (DAGK141), EC 2.7.1.107
   1,2-Diacyl-sn-glycerol (ditetradec-7-enoyl, n-C14:1) + ATP -> ADP + H+ + 1,2-ditetradec-7-enoyl-sn-glycerol 3-phosphate  (cytosol)
   Genes: TQ39_RS02280

101. diacylglycerol kinase (n-C16:0) (DAGK160), EC 2.7.1.107
   1,2-Diacyl-sn-glycerol (dihexadecanoyl, n-C16:0) + ATP -> ADP + H+ + 1,2-dihexadecanoyl-sn-glycerol 3-phosphate  (cytosol)
   Genes: TQ39_RS02280

102. diacylglycerol kinase (n-C16:1) (DAGK161), EC 2.7.1.107
   1,2-Diacyl-sn-glycerol (dihexadec-9-enoyl, n-C16:1) + ATP -> ADP + H+ + 1,2-dihexadec-9-enoyl-sn-glycerol 3-phosphate  (cytosol)
   Genes: TQ39_RS02280

103. diacylglycerol kinase (n-C18:1) (DAGK181), EC 2.7.1.107
   1,2-Diacyl-sn-glycerol (dioctadec-11-enoyl, n-C18:1) + ATP -> ADP + H+ + 1,2-dioctadec-11-enoyl-sn-glycerol 3-phosphate  (cytosol)
   Genes: TQ39_RS02280

104. Glycerophosphodiester Phosphodiesterase (Glycerophosphocholine) (GPDDA1), EC 3.1.4.2, 3.1.4.46
   sn-Glycero-3-phosphocholine + H2O -> Choline + Glycerol 3-phosphate + H+  (cytosol)
   Genes: TQ39_RS03725

105. anteisopentadecanoyl-Diacylglycerol kinase (IAPDGK), EC 2.7.1.107
   1,2-Dianteisopentadecanoyl-sn-glycerol + ATP -> ADP + H+ + 1,2-dianteisopentadecanoyl-sn-glycerol 3-phosphate (12-methyl-tetradecanoyl, anteiso-C15)  (cytosol)
   Genes: TQ39_RS02280

106. isohexadecanoyl-Diacylglycerol kinase (IHXDGK), EC 2.7.1.107
   1,2-Diisohexadecanoyl-sn-glycerol + ATP -> ADP + H+ + 1,2-diisohexadecanoyl-sn-glycerol 3-phosphate (14-methyl-pentadecanoyl, iso-C16)  (cytosol)
   Genes: TQ39_RS02280

107. isopentadecanoyl-Diacylglycerol kinase (IPDGK), EC 2.7.1.107
   1,2-Diisopentadecanoyl-sn-glycerol + ATP -> ADP + H+ + 1,2-diisopentadecanoyl-sn-glycerol 3-phosphate (13-methyl-tetradecanoyl, iso-C15)  (cytosol)
   Genes: TQ39_RS02280

108. isotetradecanoyl-Diacylglycerol kinase (ITDGK), EC 2.7.1.107
   1,2-Diisotetradecanoyl-sn-glycerol + ATP -> ADP + H+ + 1,2-diisotetradecanoyl-sn-glycerol 3-phosphate (12-methyl-tridecanoyl, iso-C14)  (cytosol)
   Genes: TQ39_RS02280

109. Lysophospholipase L1 (2-acylglycerophosphoethanolamine, n-C12:0) (LPLIPAL1E120), EC 3.1.1.5
   1-Acyl-sn-glycero-3-phosphoethanolamine (n-C12:0) + H2O -> laurate + sn-Glycero-3-phosphoethanolamine + H+  (cytosol)
   Genes: TQ39_RS17385 or TQ39_RS00775

110. Glycerophosphodiester phosphodiesterase (Glycerophosphoethanolamine) (GPDDA2), EC 3.1.4.46
   sn-Glycero-3-phosphoethanolamine + H2O -> Ethanolamine + Glycerol 3-phosphate + H+  (cytosol)
   Genes: TQ39_RS03725

111. Lysophospholipase L1 (2-acylglycerophosphoethanolamine, n-C14:0) (LPLIPAL1E140), EC 3.1.1.5
   1-Acyl-sn-glycero-3-phosphoethanolamine (n-C14:0) + H2O -> sn-Glycero-3-phosphoethanolamine + H+ + tetradecanoate (n-C14:0)  (cytosol)
   Genes: TQ39_RS17385 or TQ39_RS00775

112. Lysophospholipase L1 (2-acylglycerophosphoethanolamine, n-C14:1) (LPLIPAL1E141), EC 3.1.1.5
   1-Acyl-sn-glycero-3-phosphoethanolamine (n-C14:1) + H2O -> sn-Glycero-3-phosphoethanolamine + H+ + tetradecenoate (n-C14:1)  (cytosol)
   Genes: TQ39_RS00775 or TQ39_RS17385

113. Lysophospholipase L1 (2-acylglycerophosphoethanolamine, n-C16:0) (LPLIPAL1E160), EC 3.1.1.5
   1-Acyl-sn-glycero-3-phosphoethanolamine (n-C16:0) + H2O -> sn-Glycero-3-phosphoethanolamine + H+ + Hexadecanoate (n-C16:0)  (cytosol)
   Genes: TQ39_RS00775 or TQ39_RS17385

114. Lysophospholipase L1 (2-acylglycerophosphoethanolamine, n-C16:1) (LPLIPAL1E161), EC 3.1.1.5
   1-Acyl-sn-glycero-3-phosphoethanolamine (n-C16:1) + H2O -> sn-Glycero-3-phosphoethanolamine + H+ + Hexadecenoate (n-C16:1)  (cytosol)
   Genes: TQ39_RS00775 or TQ39_RS17385

115. Lysophospholipase L1 (2-acylglycerophosphoethanolamine, n-C18:0) (LPLIPAL1E180), EC 3.1.1.5
   1-Acyl-sn-glycero-3-phosphoethanolamine (n-C18:0) + H2O -> sn-Glycero-3-phosphoethanolamine + H+ + octadecanoate (n-C18:0)  (cytosol)
   Genes: TQ39_RS17385 or TQ39_RS00775

116. Lysophospholipase L1 (2-acylglycerophosphoethanolamine, n-C18:1) (LPLIPAL1E181), EC 3.1.1.5
   1-Acyl-sn-glycero-3-phosphoethanolamine (n-C18:1) + H2O -> sn-Glycero-3-phosphoethanolamine + H+ + octadecenoate (n-C18:1)  (cytosol)
   Genes: TQ39_RS17385 or TQ39_RS00775

117. Lysophospholipase L1 (2-acylglycerophosphoglycerol, n-C12:0) (LPLIPAL1G120), EC 3.1.1.5
   1-Acyl-sn-glycero-3-phosphoglycerol (n-C12:0) + H2O -> laurate + Glycerophosphoglycerol + H+  (cytosol)
   Genes: TQ39_RS17385 or TQ39_RS00775

118. Glycerophosphodiester phosphodiesterase (Glycerophosphoglycerol) (GPDDA4), EC 3.1.4.46
   Glycerophosphoglycerol + H2O -> Glycerol 3-phosphate + Glycerol + H+  (cytosol)
   Genes: TQ39_RS03725

119. Lysophospholipase L1 (2-acylglycerophosphoglycerol, n-C14:0) (LPLIPAL1G140), EC 3.1.1.5
   1-Acyl-sn-glycero-3-phosphoglycerol (n-C14:0) + H2O -> Glycerophosphoglycerol + H+ + tetradecanoate (n-C14:0)  (cytosol)
   Genes: TQ39_RS17385 or TQ39_RS00775

120. Lysophospholipase L1 (2-acylglycerophosphoglycerol, n-C14:1) (LPLIPAL1G141), EC 3.1.1.5
   1-Acyl-sn-glycero-3-phosphoglycerol (n-C14:1) + H2O -> Glycerophosphoglycerol + H+ + tetradecenoate (n-C14:1)  (cytosol)
   Genes: TQ39_RS17385 or TQ39_RS00775

121. Lysophospholipase L1 (2-acylglycerophosphoglycerol, n-C16:0) (LPLIPAL1G160), EC 3.1.1.5
   1-Acyl-sn-glycero-3-phosphoglycerol (n-C16:0) + H2O -> Glycerophosphoglycerol + H+ + Hexadecanoate (n-C16:0)  (cytosol)
   Genes: TQ39_RS17385 or TQ39_RS00775

122. Lysophospholipase L1 (2-acylglycerophosphoglycerol, n-C16:1) (LPLIPAL1G161), EC 3.1.1.5
   1-Acyl-sn-glycero-3-phosphoglycerol (n-C16:1) + H2O -> Glycerophosphoglycerol + H+ + Hexadecenoate (n-C16:1)  (cytosol)
   Genes: TQ39_RS17385 or TQ39_RS00775

123. Lysophospholipase L1 (2-acylglycerophosphoglycerol, n-C18:0) (LPLIPAL1G180), EC 3.1.1.5
   1-Acyl-sn-glycero-3-phosphoglycerol (n-C18:0) + H2O -> Glycerophosphoglycerol + H+ + octadecanoate (n-C18:0)  (cytosol)
   Genes: TQ39_RS00775 or TQ39_RS17385

124. Lysophospholipase L1 (2-acylglycerophosphoglycerol, n-C18:1) (LPLIPAL1G181), EC 3.1.1.5
   1-Acyl-sn-glycero-3-phosphoglycerol (n-C18:1) + H2O -> Glycerophosphoglycerol + H+ + octadecenoate (n-C18:1)  (cytosol)
   Genes: TQ39_RS17385 or TQ39_RS00775

125. Lysophospholipase L2 (2-acylglycerophosphotidate, n-C12:0) (LPLIPAL2A120), EC 3.1.1.5
   2-dodecanoyl-sn-glycerol 3-phosphate + H2O -> laurate + Glycerol 3-phosphate + 2 H+  (cytosol)
   Genes: TQ39_RS17385 or TQ39_RS00775

126. Lysophospholipase L2 (2-acylglycerophosphotidate, n-C14:0) (LPLIPAL2A140), EC 3.1.1.5
   2-tetradecanoyl-sn-glycerol 3-phosphate + H2O -> Glycerol 3-phosphate + 2 H+ + tetradecanoate (n-C14:0)  (cytosol)
   Genes: TQ39_RS00775 or TQ39_RS17385

127. Lysophospholipase L2 (2-acylglycerophosphotidate, n-C14:1) (LPLIPAL2A141), EC 3.1.1.5
   2-tetradec-7-enoyl-sn-glycerol 3-phosphate + H2O -> Glycerol 3-phosphate + 2 H+ + tetradecenoate (n-C14:1)  (cytosol)
   Genes: TQ39_RS17385 or TQ39_RS00775

128. Lysophospholipase L2 (2-acylglycerophosphotidate, n-C16:0) (LPLIPAL2A160), EC 3.1.1.5
   2-hexadecanoyl-sn-glycerol 3-phosphate + H2O -> Glycerol 3-phosphate + 2 H+ + Hexadecanoate (n-C16:0)  (cytosol)
   Genes: TQ39_RS17385 or TQ39_RS00775

129. Lysophospholipase L2 (2-acylglycerophosphotidate, n-C16:1) (LPLIPAL2A161), EC 3.1.1.5
   2-hexadec-9-enoyl-sn-glycerol 3-phosphate + H2O -> Glycerol 3-phosphate + 2 H+ + Hexadecenoate (n-C16:1)  (cytosol)
   Genes: TQ39_RS17385 or TQ39_RS00775

130. Lysophospholipase L2 (2-acylglycerophosphotidate, n-C18:0) (LPLIPAL2A180), EC 3.1.1.5
   2-octadecanoyl-sn-glycerol 3-phosphate + H2O -> Glycerol 3-phosphate + 2 H+ + octadecanoate (n-C18:0)  (cytosol)
   Genes: TQ39_RS17385 or TQ39_RS00775

131. Lysophospholipase L2 (2-acylglycerophosphotidate, n-C18:1) (LPLIPAL2A181), EC 3.1.1.5
   2-octadec-11-enoyl-sn-glycerol 3-phosphate + H2O -> Glycerol 3-phosphate + 2 H+ + octadecenoate (n-C18:1)  (cytosol)
   Genes: TQ39_RS17385 or TQ39_RS00775

132. Lysophospholipase L2 (2-acylglycerophosphoethanolamine, n-C12:0) (LPLIPAL2E120), EC 3.1.1.5
   2-Acyl-sn-glycero-3-phosphoethanolamine (n-C12:0) + H2O -> laurate + sn-Glycero-3-phosphoethanolamine + H+  (cytosol)
   Genes: TQ39_RS17385 or TQ39_RS00775

133. Lysophospholipase L2 (2-acylglycerophosphoethanolamine, n-C14:0) (LPLIPAL2E140), EC 3.1.1.5
   2-Acyl-sn-glycero-3-phosphoethanolamine (n-C14:0) + H2O -> sn-Glycero-3-phosphoethanolamine + H+ + tetradecanoate (n-C14:0)  (cytosol)
   Genes: TQ39_RS17385 or TQ39_RS00775

134. Lysophospholipase L2 (2-acylglycerophosphoethanolamine, n-C14:1) (LPLIPAL2E141), EC 3.1.1.5
   2-Acyl-sn-glycero-3-phosphoethanolamine (n-C14:1) + H2O -> sn-Glycero-3-phosphoethanolamine + H+ + tetradecenoate (n-C14:1)  (cytosol)
   Genes: TQ39_RS17385 or TQ39_RS00775

135. Lysophospholipase L2 (2-acylglycerophosphoethanolamine, n-C16:0) (LPLIPAL2E160), EC 3.1.1.5
   2-Acyl-sn-glycero-3-phosphoethanolamine (n-C16:0) + H2O -> sn-Glycero-3-phosphoethanolamine + H+ + Hexadecanoate (n-C16:0)  (cytosol)
   Genes: TQ39_RS17385 or TQ39_RS00775

136. Lysophospholipase L2 (2-acylglycerophosphoethanolamine, n-C16:1) (LPLIPAL2E161), EC 3.1.1.5
   2-Acyl-sn-glycero-3-phosphoethanolamine (n-C16:1) + H2O -> sn-Glycero-3-phosphoethanolamine + H+ + Hexadecenoate (n-C16:1)  (cytosol)
   Genes: TQ39_RS00775 or TQ39_RS17385

137. Lysophospholipase L2 (2-acylglycerophosphoethanolamine, n-C18:0) (LPLIPAL2E180), EC 3.1.1.5
   2-Acyl-sn-glycero-3-phosphoethanolamine (n-C18:0) + H2O -> sn-Glycero-3-phosphoethanolamine + H+ + octadecanoate (n-C18:0)  (cytosol)
   Genes: TQ39_RS00775 or TQ39_RS17385

138. Lysophospholipase L2 (2-acylglycerophosphoethanolamine, n-C18:1) (LPLIPAL2E181), EC 3.1.1.5
   2-Acyl-sn-glycero-3-phosphoethanolamine (n-C18:1) + H2O -> sn-Glycero-3-phosphoethanolamine + H+ + octadecenoate (n-C18:1)  (cytosol)
   Genes: TQ39_RS00775 or TQ39_RS17385

139. Lysophospholipase L2 (2-acylglycerophosphoglycerol, n-C12:0) (LPLIPAL2G120), EC 3.1.1.5
   2-Acyl-sn-glycero-3-phosphoglycerol (n-C12:0) + H2O -> laurate + Glycerophosphoglycerol + H+  (cytosol)
   Genes: TQ39_RS17385 or TQ39_RS00775

140. Lysophospholipase L2 (2-acylglycerophosphoglycerol, n-C14:0) (LPLIPAL2G140), EC 3.1.1.5
   2-Acyl-sn-glycero-3-phosphoglycerol (n-C14:0) + H2O -> Glycerophosphoglycerol + H+ + tetradecanoate (n-C14:0)  (cytosol)
   Genes: TQ39_RS17385 or TQ39_RS00775

141. Lysophospholipase L2 (2-acylglycerophosphoglycerol, n-C14:1) (LPLIPAL2G141), EC 3.1.1.5
   2-Acyl-sn-glycero-3-phosphoglycerol (n-C14:1) + H2O -> Glycerophosphoglycerol + H+ + tetradecenoate (n-C14:1)  (cytosol)
   Genes: TQ39_RS17385 or TQ39_RS00775

142. Lysophospholipase L2 (2-acylglycerophosphoglycerol, n-C16:0) (LPLIPAL2G160), EC 3.1.1.5
   2-Acyl-sn-glycero-3-phosphoglycerol (n-C16:0) + H2O -> Glycerophosphoglycerol + H+ + Hexadecanoate (n-C16:0)  (cytosol)
   Genes: TQ39_RS17385 or TQ39_RS00775

143. Lysophospholipase L2 (2-acylglycerophosphoglycerol, n-C16:1) (LPLIPAL2G161), EC 3.1.1.5
   2-Acyl-sn-glycero-3-phosphoglycerol (n-C16:1) + H2O -> Glycerophosphoglycerol + H+ + Hexadecenoate (n-C16:1)  (cytosol)
   Genes: TQ39_RS00775 or TQ39_RS17385

144. Lysophospholipase L2 (2-acylglycerophosphoglycerol, n-C18:0) (LPLIPAL2G180), EC 3.1.1.5
   2-Acyl-sn-glycero-3-phosphoglycerol (n-C18:0) + H2O -> Glycerophosphoglycerol + H+ + octadecanoate (n-C18:0)  (cytosol)
   Genes: TQ39_RS00775 or TQ39_RS17385

145. Lysophospholipase L2 (2-acylglycerophosphoglycerol, n-C18:1) (LPLIPAL2G181), EC 3.1.1.5
   2-Acyl-sn-glycero-3-phosphoglycerol (n-C18:1) + H2O -> Glycerophosphoglycerol + H+ + octadecenoate (n-C18:1)  (cytosol)
   Genes: TQ39_RS17385 or TQ39_RS00775

146. Malonyl-ACP synthase (MALACPS)
   Acetoacetyl-ACP + CO2 + CoA -> Acetyl-CoA + H+ + Malonyl-[acyl-carrier protein]  (cytosol)